# Purine metabolism - Sporomusa sphaeroides
KEGG pathway ssph00230
Organism: Sporomusa sphaeroides (Prokaryotes > Bacteria > other Bacillota > Sporomusa)
Projected from a reference pathway through KEGG orthologs, so not all of it need apply to this organism.
Class: Metabolism > Nucleotide metabolism

## Guanine ribonucleotide biosynthesis, IMP => GDP,GTP (module M00050, complete in this genome)
1. IMP => Xanthosine 5'-phosphate. IMP + NAD+ + H2O <=> Xanthosine 5'-phosphate + NADH + H+ (R01130, EC 1.1.1.205). Catalysed by IMP dehydrogenase: guaB (SPSPH_021410).
2. Xanthosine 5'-phosphate => GMP. ATP + Xanthosine 5'-phosphate + Ammonia <=> AMP + Diphosphate + GMP (R01230, EC 6.3.5.2). Catalysed by GMP synthase (glutamine-hydrolysing): guaA (SPSPH_012200). Alternatively: ATP + Xanthosine 5'-phosphate + L-Glutamine + H2O <=> AMP + Diphosphate + GMP + L-Glutamate (R01231, EC 6.3.5.2). Catalysed by GMP synthase (glutamine-hydrolysing): guaA.
3. GMP <=> GDP. ATP + GMP <=> ADP + GDP (R00332, EC 2.7.4.8). Catalysed by guanylate kinase: gmk_1 (SPSPH_021770), gmk_2 (SPSPH_041520).
4. GDP <=> GTP. ATP + GDP <=> ADP + GTP (R00330, EC 2.7.4.6). Catalysed by nucleoside-diphosphate kinase: ndk (SPSPH_022100).

## Adenine ribonucleotide biosynthesis, IMP => ADP,ATP (module M00049, complete in this genome)
1. IMP => N6-(1,2-Dicarboxyethyl)-AMP. GTP + IMP + L-Aspartate <=> GDP + Orthophosphate + N6-(1,2-Dicarboxyethyl)-AMP (R01135, EC 6.3.4.4). Catalysed by adenylosuccinate synthase: purA (SPSPH_046000).
2. N6-(1,2-Dicarboxyethyl)-AMP => AMP. N6-(1,2-Dicarboxyethyl)-AMP <=> Fumarate + AMP (R01083, EC 4.3.2.2). Catalysed by adenylosuccinate lyase: purB (SPSPH_046010).
3. AMP <=> ADP. ATP + AMP <=> 2 ADP (R00127, EC 2.7.4.3). Catalysed by adenylate kinase: adk (SPSPH_004860).
4. ADP <=> ATP. ATP + NDP <=> ADP + Nucleoside triphosphate (R00331, EC 2.7.4.6). Catalysed by nucleoside-diphosphate kinase: ndk.

## De novo purine biosynthesis, PRPP + glutamine => IMP (module M00048, partly present)
1. 5-Phospho-alpha-D-ribose 1-diphosphate + L-Glutamine => 5-Phosphoribosylamine. 5-Phosphoribosylamine + Diphosphate + L-Glutamate <=> L-Glutamine + 5-Phospho-alpha-D-ribose 1-diphosphate + H2O (R01072, EC 2.4.2.14). Catalysed by amidophosphoribosyltransferase: purF (SPSPH_012900).
2. 5-Phosphoribosylamine => 5'-Phosphoribosylglycinamide. ATP + 5-Phosphoribosylamine + Glycine <=> ADP + Orthophosphate + 5'-Phosphoribosylglycinamide (R04144, EC 6.3.4.13). Catalysed by phosphoribosylamine---glycine ligase: purD (SPSPH_027570).
3. 5'-Phosphoribosylglycinamide => 5'-Phosphoribosyl-N-formylglycinamide. 10-Formyltetrahydrofolate + 5'-Phosphoribosylglycinamide <=> Tetrahydrofolate + 5'-Phosphoribosyl-N-formylglycinamide (R04325, EC 2.1.2.2). Catalysed by phosphoribosylglycinamide formyltransferase 1: purN (SPSPH_012920).
4. 5'-Phosphoribosyl-N-formylglycinamide => 2-(Formamido)-N1-(5'-phosphoribosyl)acetamidine. ATP + 5'-Phosphoribosyl-N-formylglycinamide + L-Glutamine + H2O <=> ADP + Orthophosphate + 2-(Formamido)-N1-(5'-phosphoribosyl)acetamidine + L-Glutamate (R04463, EC 6.3.5.3). Catalysed by phosphoribosylformylglycinamidine synthase: purL (SPSPH_002470).
5. 2-(Formamido)-N1-(5'-phosphoribosyl)acetamidine => Aminoimidazole ribotide. ATP + 2-(Formamido)-N1-(5'-phosphoribosyl)acetamidine <=> ADP + Orthophosphate + Aminoimidazole ribotide (R04208, EC 6.3.3.1). Catalysed by phosphoribosylformylglycinamidine cyclo-ligase: purM (SPSPH_012910).
6. Aminoimidazole ribotide => 5-Carboxyamino-1-(5-phospho-D-ribosyl)imidazole. Reaction R07404. No gene is listed for this step.
7. 5-Carboxyamino-1-(5-phospho-D-ribosyl)imidazole <=> 1-(5-Phospho-D-ribosyl)-5-amino-4-imidazolecarboxylate (R07405, EC 5.4.99.18). Catalysed by 5-(carboxyamino)imidazole ribonucleotide mutase: purE (SPSPH_012880).
8. 1-(5-Phospho-D-ribosyl)-5-amino-4-imidazolecarboxylate <=> 1-(5'-Phosphoribosyl)-5-amino-4-(N-succinocarboxamide)-imidazole. ATP + 1-(5-Phospho-D-ribosyl)-5-amino-4-imidazolecarboxylate + L-Aspartate <=> ADP + Orthophosphate + 1-(5'-Phosphoribosyl)-5-amino-4-(N-succinocarboxamide)-imidazole (R04591, EC 6.3.2.6). Catalysed by phosphoribosylaminoimidazole-succinocarboxamide synthase: purC_1 (SPSPH_012890), purC_2 (SPSPH_024950).
9. 1-(5'-Phosphoribosyl)-5-amino-4-(N-succinocarboxamide)-imidazole <=> 1-(5'-Phosphoribosyl)-5-amino-4-imidazolecarboxamide. 1-(5'-Phosphoribosyl)-5-amino-4-(N-succinocarboxamide)-imidazole <=> Fumarate + 1-(5'-Phosphoribosyl)-5-amino-4-imidazolecarboxamide (R04559, EC 4.3.2.2). Catalysed by adenylosuccinate lyase: purB.
10. 1-(5'-Phosphoribosyl)-5-amino-4-imidazolecarboxamide => 1-(5'-Phosphoribosyl)-5-formamido-4-imidazolecarboxamide. 10-Formyltetrahydrofolate + 1-(5'-Phosphoribosyl)-5-amino-4-imidazolecarboxamide <=> Tetrahydrofolate + 1-(5'-Phosphoribosyl)-5-formamido-4-imidazolecarboxamide (R04560, EC 2.1.2.3). Catalysed by phosphoribosylaminoimidazolecarboxamide formyltransferase / IMP cyclohydrolase: purH (SPSPH_012930).
11. 1-(5'-Phosphoribosyl)-5-formamido-4-imidazolecarboxamide <=> IMP. IMP + H2O <=> 1-(5'-Phosphoribosyl)-5-formamido-4-imidazolecarboxamide (R01127, EC 3.5.4.10). Catalysed by phosphoribosylaminoimidazolecarboxamide formyltransferase / IMP cyclohydrolase: purH.

## Deoxyribonucleotide biosynthesis, ADP/GDP/CDP/UDP => dATP/dGTP/dCTP/dUTP (module M00053, partly present)
1. ADP => dADP. dADP + Thioredoxin disulfide + H2O <=> Thioredoxin + ADP (R02017, EC 1.17.4.1). Catalysed by ribonucleoside-diphosphate reductase alpha chain: nrdZ (SPSPH_023030).
2. dADP <=> dATP. ATP + dADP <=> ADP + dATP (R01137, EC 2.7.4.6). Catalysed by nucleoside-diphosphate kinase: ndk.
3. New starting compound: GDP => dGDP. dGDP + Thioredoxin disulfide + H2O <=> GDP + Thioredoxin (R02019, EC 1.17.4.1). Catalysed by ribonucleoside-diphosphate reductase alpha chain: nrdZ.
4. dGDP <=> dGTP. ATP + dGDP <=> ADP + dGTP (R01857, EC 2.7.4.6). Catalysed by nucleoside-diphosphate kinase: ndk.
5. New starting compound: CDP => dCDP. dCDP + Thioredoxin disulfide + H2O <=> Thioredoxin + CDP (R02024, EC 1.17.4.1). Catalysed by ribonucleoside-diphosphate reductase alpha chain: nrdZ.
6. dCDP => dCTP. ATP + dCDP <=> ADP + dCTP (R02326, EC 2.7.4.6). Catalysed by nucleoside-diphosphate kinase: ndk.
7. New starting compound: UDP => dUDP. dUDP + Thioredoxin disulfide + H2O <=> Thioredoxin + UDP (R02018, EC 1.17.4.1). Catalysed by ribonucleoside-diphosphate reductase alpha chain: nrdZ.
8. dUDP => dUTP. ATP + dUDP <=> ADP + dUTP (R02331, EC 2.7.4.6). Catalysed by nucleoside-diphosphate kinase: ndk.

## Adenine ribonucleotide degradation, AMP => Urate (module M00958, partly present)
1. AMP => IMP. Reaction R00181. No gene is listed for this step.
2. IMP => Inosine. IMP + H2O <=> Inosine + Orthophosphate (R01126, EC 3.1.3.5). Catalysed by 5'-nucleotidase: SPSPH_023430; 5'/3'-nucleotidase: surE (SPSPH_021320).
3. From the substrate of step 1: AMP => Adenosine. AMP + H2O <=> Adenosine + Orthophosphate (R00183, EC 3.1.3.5). Catalysed by 5'-nucleotidase: SPSPH_023430; 5'/3'-nucleotidase: surE.
4. Adenosine => Inosine. Adenosine + H2O <=> Inosine + Ammonia (R01560, EC 3.5.4.4). Catalysed by purine-nucleoside/S-methyl-5'-thioadenosine phosphorylase / adenosine deaminase: SPSPH_001290, SPSPH_022070.
5. Inosine <=> Hypoxanthine. Inosine + Orthophosphate <=> Hypoxanthine + alpha-D-Ribose 1-phosphate (R01863, EC 2.4.2.1). Catalysed by purine-nucleoside/S-methyl-5'-thioadenosine phosphorylase / adenosine deaminase: SPSPH_001290, SPSPH_022070; purine/pyrimidine-nucleoside phosphorylase: ppnP (SPSPH_042620).
6. Hypoxanthine => Xanthine. Reaction R01768 or R01769. No gene is listed for this step.
7. Xanthine => Urate. Reaction R02103 or R02107. No gene is listed for this step.

## Guanine ribonucleotide degradation, GMP => Urate (module M00959, partly present)
1. GMP => Guanosine. GMP + H2O <=> Guanosine + Orthophosphate (R01227, EC 3.1.3.5). Catalysed by 5'-nucleotidase: SPSPH_023430; 5'/3'-nucleotidase: surE.
2. Guanosine <=> Guanine. Guanosine + Orthophosphate <=> Guanine + alpha-D-Ribose 1-phosphate (R02147, EC 2.4.2.1). Catalysed by purine-nucleoside/S-methyl-5'-thioadenosine phosphorylase / adenosine deaminase: SPSPH_001290, SPSPH_022070; purine/pyrimidine-nucleoside phosphorylase: ppnP.
3. Guanine => Xanthine. Guanine + H2O <=> Xanthine + Ammonia (R01676, EC 3.5.4.3). Catalysed by guanine deaminase: guaD (SPSPH_035250).
4. Xanthine => Urate. Reaction R02103 or R02107. No gene is listed for this step.

## Further reactions
- (S)-Allantoin <=> Allantoate. (S)-Allantoin + H2O <=> Allantoate (R02425, EC 3.5.2.5). Catalysed by allantoinase: allB_1 (SPSPH_035590), allB_2 (SPSPH_035600).
- D-Ribose 5-phosphate => 5-Phospho-alpha-D-ribose 1-diphosphate. ATP + D-Ribose 5-phosphate <=> AMP + 5-Phospho-alpha-D-ribose 1-diphosphate (R01049, EC 2.7.6.1). Catalysed by ribose-phosphate pyrophosphokinase: prs (SPSPH_001990).
- 1-(5'-Phosphoribosyl)-5-amino-4-imidazolecarboxamide <=> 5-Amino-4-imidazolecarboxyamide. 1-(5'-Phosphoribosyl)-5-amino-4-imidazolecarboxamide + Diphosphate <=> 5-Amino-4-imidazolecarboxyamide + 5-Phospho-alpha-D-ribose 1-diphosphate (R04378, EC 2.4.2.7). Catalysed by adenine phosphoribosyltransferase: apt_1 (SPSPH_020400), apt_2 (SPSPH_043850).
- Adenine => Hypoxanthine. Adenine + H2O <=> Hypoxanthine + Ammonia (R01244, EC 3.5.4.2). Catalysed by adenine deaminase: ade (SPSPH_035880).
- Hypoxanthine => IMP. IMP + Diphosphate <=> Hypoxanthine + 5-Phospho-alpha-D-ribose 1-diphosphate (R01132, EC 2.4.2.8). Catalysed by hypoxanthine phosphoribosyltransferase: hpt (SPSPH_003790).
- dAMP <=> dADP. ATP + dAMP <=> ADP + dADP (R01547, EC 2.7.4.3). Catalysed by adenylate kinase: adk.
- dAMP <=> Deoxyadenosine. dAMP + H2O <=> Deoxyadenosine + Orthophosphate (R02088, EC 3.1.3.5). Catalysed by 5'-nucleotidase: SPSPH_023430; 5'/3'-nucleotidase: surE.
- AMP <=> Adenine. AMP + Diphosphate <=> Adenine + 5-Phospho-alpha-D-ribose 1-diphosphate (R00190, EC 2.4.2.7). Catalysed by adenine phosphoribosyltransferase: apt_1, apt_2.
- Adenosine <=> Adenine. Adenosine + Orthophosphate <=> Adenine + alpha-D-Ribose 1-phosphate (R01561, EC 2.4.2.1). Catalysed by purine-nucleoside/S-methyl-5'-thioadenosine phosphorylase / adenosine deaminase: SPSPH_001290, SPSPH_022070; purine/pyrimidine-nucleoside phosphorylase: ppnP.
- Xanthine => Xanthosine 5'-phosphate. Xanthosine 5'-phosphate + Diphosphate <=> Xanthine + 5-Phospho-alpha-D-ribose 1-diphosphate (R02142, EC 2.4.2.22, 2.4.2.8). Catalysed by hypoxanthine phosphoribosyltransferase: hpt; xanthine phosphoribosyltransferase: xpt (SPSPH_038640).
- Xanthosine 5'-phosphate => Xanthosine. Xanthosine 5'-phosphate + H2O <=> Xanthosine + Orthophosphate (R02719, EC 3.1.3.5). Catalysed by 5'-nucleotidase: SPSPH_023430; 5'/3'-nucleotidase: surE.
- Xanthosine <=> Xanthine. Xanthosine + Orthophosphate <=> Xanthine + alpha-D-Ribose 1-phosphate (R02297, EC 2.4.2.1). Catalysed by purine/pyrimidine-nucleoside phosphorylase: ppnP.
- Allantoate => (S)-Ureidoglycine. Allantoate + H2O <=> (S)-Ureidoglycine + Ammonia + CO2 (R02423, EC 3.5.3.9). Catalysed by allantoate deiminase: allC (SPSPH_035610).
- (S)-Ureidoglycine => (S)-Ureidoglycolate. (S)-Ureidoglycine + H2O <=> (S)-Ureidoglycolate + Ammonia (R05554, EC 3.5.3.26). Catalysed by (S)-ureidoglycine aminohydrolase: allE (SPSPH_035640).
- (S)-Ureidoglycolate => Oxalureate. (S)-Ureidoglycolate + NAD+ <=> Oxalureate + NADH + H+ (R02935, EC 1.1.1.350). Catalysed by ureidoglycolate dehydrogenase (NAD+): allD (SPSPH_035700).
- Carbamoyl phosphate => HCO3- + Ammonia. ATP + Ammonia + HCO3- <=> ADP + Carbamoyl phosphate + H2O (R00150, EC 2.7.2.2). Catalysed by carbamate kinase: arcC1 (SPSPH_035630).
- (S)-Ureidoglycolate => Oxalureate. (S)-Ureidoglycolate + NADP+ <=> Oxalureate + NADPH + H+ (R02936, EC 1.1.1.154). Catalysed by ureidoglycolate dehydrogenase (NAD+): allD.
- (S)-Ureidoglycine => Glycine + Oxalureate. (S)-Ureidoglycine + Glyoxylate <=> Glycine + Oxalureate (R10908, EC 2.6.1.112). Catalysed by (S)-ureidoglycine---glyoxylate transaminase: pucG (SPSPH_034570).
- P1,P4-Bis(5'-adenosyl)tetraphosphate => ADP. P1,P4-Bis(5'-adenosyl)tetraphosphate + H2O <=> 2 ADP (R00125, EC 3.6.1.41). Catalysed by bis(5'-nucleosyl)-tetraphosphatase (symmetrical): SPSPH_015000.
- ATP => dATP. ATP + Formate <=> dATP + CO2 + H2O (R11634, EC 1.1.98.6). Catalysed by ribonucleoside-triphosphate reductase (formate): nrdD (SPSPH_016580).
- Guanine => GMP. GMP + Diphosphate <=> Guanine + 5-Phospho-alpha-D-ribose 1-diphosphate (R01229, EC 2.4.2.22, 2.4.2.8). Catalysed by hypoxanthine phosphoribosyltransferase: hpt; xanthine phosphoribosyltransferase: xpt.
- dGTP => dGMP. dGTP + H2O <=> dGMP + Diphosphate (R01855, EC 3.6.1.-). Catalysed by XTP/dITP diphosphohydrolase: rdgB (SPSPH_031790).
- dGMP <=> Deoxyguanosine. dGMP + H2O <=> Deoxyguanosine + Orthophosphate (R01968, EC 3.1.3.5). Catalysed by 5'-nucleotidase: SPSPH_023430; 5'/3'-nucleotidase: surE.
- dGMP <=> dGDP. ATP + dGMP <=> ADP + dGDP (R02090, EC 2.7.4.8). Catalysed by guanylate kinase: gmk_1, gmk_2.
- N6-Succino-2-amino-2'-deoxyadenylate => dZMP. N6-Succino-2-amino-2'-deoxyadenylate <=> dZMP + Fumarate (R12851, EC 4.3.2.2). Catalysed by adenylosuccinate lyase: purB.
- dZMP => dZDP. dZMP + ATP <=> dZDP + ADP (R12852, EC 2.7.4.8). Catalysed by guanylate kinase: gmk_1, gmk_2.
- dZDP => dZTP. dZDP + ATP <=> dZTP + ADP (R12853, EC 2.7.4.6). Catalysed by nucleoside-diphosphate kinase: ndk.
- dGTP => Deoxyguanosine. dGTP + H2O <=> Deoxyguanosine + Triphosphate (R01856, EC 3.1.5.1). Catalysed by dGTPase: SPSPH_011920, SPSPH_019620, SPSPH_039620.
- GTP => Guanosine 3'-diphosphate 5'-triphosphate. ATP + GTP <=> AMP + Guanosine 3'-diphosphate 5'-triphosphate (R00429, EC 2.7.6.5). Catalysed by GTP diphosphokinase / guanosine-3',5'-bis(diphosphate) 3'-diphosphatase: relA (SPSPH_020410).
- Guanosine 3'-diphosphate 5'-triphosphate <=> Guanosine 3',5'-bis(diphosphate). Guanosine 3'-diphosphate 5'-triphosphate + H2O <=> Guanosine 3',5'-bis(diphosphate) + Orthophosphate (R03409, EC 3.6.1.11, 3.6.1.40). Catalysed by exopolyphosphatase / guanosine-5'-triphosphate,3'-diphosphate pyrophosphatase: ppx (SPSPH_043660), gppA (SPSPH_043710).
- Guanosine 3',5'-bis(diphosphate) <=> GDP. Guanosine 3',5'-bis(diphosphate) + H2O <=> GDP + Diphosphate (R00336, EC 3.1.7.2). Catalysed by GTP diphosphokinase / guanosine-3',5'-bis(diphosphate) 3'-diphosphatase: relA.
- GTP => dGTP. GTP + Formate <=> dGTP + CO2 + H2O (R11633, EC 1.1.98.6). Catalysed by ribonucleoside-triphosphate reductase (formate): nrdD.
- IDP <=> ITP. ATP + IDP <=> ADP + ITP (R00722, EC 2.7.4.6). Catalysed by nucleoside-diphosphate kinase: ndk.
- ITP => IMP. ITP + H2O <=> IMP + Diphosphate (R00720, EC 3.6.1.66). Catalysed by XTP/dITP diphosphohydrolase: rdgB.
- ADP-ribose => D-Ribose 5-phosphate. ADP-ribose + H2O <=> AMP + D-Ribose 5-phosphate (R01054, EC 3.6.1.13, 3.6.1.-). Catalysed by ADP-ribose diphosphatase: nudF (SPSPH_018270).
- alpha-D-Ribose 1-phosphate <=> D-Ribose 5-phosphate (R01057, EC 5.4.2.2, 5.4.2.7). Catalysed by phosphopentomutase: deoB (SPSPH_018570); phosphomannomutase / phosphoglucomutase: algC_2 (SPSPH_040790).
- XTP => Xanthosine 5'-phosphate. XTP + H2O <=> Xanthosine 5'-phosphate + Diphosphate (R02720, EC 3.6.1.66). Catalysed by XTP/dITP diphosphohydrolase: rdgB.
- dIDP <=> dITP. ATP + dIDP <=> ADP + dITP (R03530, EC 2.7.4.6). Catalysed by nucleoside-diphosphate kinase: ndk.
- dITP => 2'-Deoxyinosine 5'-phosphate. dITP + H2O <=> 2'-Deoxyinosine 5'-phosphate + Diphosphate (R03531, EC 3.6.1.66). Catalysed by XTP/dITP diphosphohydrolase: rdgB.
- 3'-AMP => Adenosine. 3'-AMP + H2O <=> Adenosine + Orthophosphate (R01562, EC 3.1.3.6). Catalysed by 5'/3'-nucleotidase: surE.
- Guanosine 3'-phosphate => Guanosine. Guanosine 3'-phosphate + H2O <=> Guanosine + Orthophosphate (R02148, EC 3.1.3.6). Catalysed by 5'/3'-nucleotidase: surE.
- Sulfate => Adenylyl sulfate. ATP + Sulfate <=> Diphosphate + Adenylyl sulfate (R00529, EC 2.7.7.4). Catalysed by sulfate adenylyltransferase subunit 1: cysN (SPSPH_008470); sulfate adenylyltransferase subunit 2: cysD (SPSPH_008460).

## Modules complete in this genome
- Adenine ribonucleotide biosynthesis, IMP => ADP,ATP (M00049)
- Guanine ribonucleotide biosynthesis, IMP => GDP,GTP (M00050)
- PRPP biosynthesis, ribose-5P => PRPP (M00005)
